One subsystem of EMBL GEMs Arcobacter marinus SH 4D Col1, a genome-scale metabolic model of Arcobacter marinus SH 4D Col1: 3 reactions and 2 genes.
The model file names no subsystems; reactions are grouped by the subsystem or pathway that their identifiers have in BiGG, VMH, KEGG or MetaCyc, so a group may be only a fragment of its pathway.

- Dihydroneopterin → Glycolaldehyde + 2 Amino 4 hydroxy 6 hydroxymethyl 7 8 dihydropteridine in the cytosol. Dihydroneopterin aldolase, no gene assigned.
- 4-Aminobenzoate + 2 Amino 4 hydroxy 6 hydroxymethyl 7 8 dihydropteridine → Dihydropteroate + H2O in the cytosol. Dihydropteroate synthase, encoded by WP_079579854.1.
- Chorismate + Ammonium → 4-amino-4-deoxychorismate + H2O in the cytosol. PABB (EC 2.6.1.85), encoded by WP_079578002.1.

Genes: WP_079579854.1, WP_079578002.1

Subsystem: Folate biosynthesis